L-methionine biosynthesis via de novo pathway in Methanothrix soehngenii GP6

Class: Amino-acid biosynthesis. Proteins placed by automatic annotation (unreviewed entries).

Sub-pathway: L-homoserine from L-aspartate
Step 1 of 3: aspartate kinase (EC 2.7.2.4). Genes: MCON_1651 (F4BU77)
  L-aspartate + ATP = 4-phospho-L-aspartate + ADP [RHEA:23776]

Not placed at a step:
Other members. Genes: hdh (MCON_0799, F4BY87), asd (MCON_1211, F4C036)
